Prephenate biosynthesis in Streptomyces morookaense

Class: Metabolic intermediate biosynthesis. Proteins placed by automatic annotation (unreviewed entries).

Sub-pathway: prephenate from chorismate
Step 1 of 1: chorismate mutase (EC 5.4.99.5). Genes: HG542_30890 (A0A7Y7BAL5)
  chorismate = prephenate [RHEA:13897]
